# Styrene degradation - Caproicibacter fermentans
KEGG pathway cfem00643
Organism: Caproicibacter fermentans (Prokaryotes > Bacteria > Clostridia > Caproicibacter)
Genes are placed on KEGG's reference pathway by orthology. The organism may not use every step.
Class: Metabolism > Xenobiotics biodegradation and metabolism

## Reactions
  Acrylic acid => Propenoyl-CoA. Acetyl-CoA + Acrylic acid <=> Acetate + Propenoyl-CoA (R05509, EC 2.8.3.12). Catalysed by glutaconate CoA-transferase, subunit A: HCR03_18540; glutaconate CoA-transferase, subunit B: HCR03_18545.
  Lactoyl-CoA => (S)-Lactate. Lactoyl-CoA + Acetate <=> (S)-Lactate + Acetyl-CoA (R05508, EC 2.8.3.1). Catalysed by propionate CoA-transferase: HCR03_04465.

## Compounds on the reference map, across all species
Fumarate; Acetoacetate; (S)-Lactate; Acrylic acid; Homogentisate; 2-Hydroxy-2,4-pentadienoate; Phenylacetaldehyde; Lactoyl-CoA; Propenoyl-CoA; 4-Maleylacetoacetate; 4-Fumarylacetoacetate; Acrylamide; Acrylonitrile; 2-Phenylacetamide; 3-Hydroxyphenylacetate; 2-Hydroxyphenylacetate; Styrene; Styrene-cis-2,3-dihydrodiol; 3-Vinylcatechol; Phenylacetic acid; 2-Hydroxy-6-oxoocta-2,4,7-trienoate; Phenylacetonitrile; (Z)-Phenylacetaldehyde oxime; (S)-2-Phenyloxirane

## Related pathways
  Citrate cycle (TCA cycle); Phenylalanine metabolism; Benzoate degradation; Pyruvate metabolism; Propanoate metabolism
